AGORA2 Capnocytophaga ochracea str Holt 25: Lipopolysaccharide biosynthesis
Organism: Capnocytophaga ochracea str Holt 25
30 reactions and 20 genes.

1. 3-deoxy-D-manno-octulosonic-acid 8-phosphate synthease, reversible (KDOPSr), EC 2.5.1.55
   D-Arabinose 5-phosphate + H2O + Phosphoenolpyruvate <=> 3-Deoxy-D-manno-octulosonate 8-phosphate + phosphate  (cytosol)
   Genes: HMPREF1319_RS07045

2. 3-deoxy-manno-octulosonate-8-phosphatase (KDOPP), EC 3.1.3.45
   H2O + 3-Deoxy-D-manno-octulosonate 8-phosphate => 3-Deoxy-D-manno-2-octulosonate + phosphate  (cytosol)
   Genes: HMPREF1319_RS09775 or WP_002671200.1

3. 3-deoxy-manno-octulosonate cytidylyltransferase (KDOCT2), EC 2.7.7.38
   CTP + 3-Deoxy-D-manno-2-octulosonate => CMP-3-deoxy-D-manno-octulosonate + Diphosphate  (cytosol)
   Genes: (HMPREF1319_RS00490 or WP_002672715.1) or (WP_002671016.1 or HMPREF1319_RS10935 or WP_002671207.1 or HMPREF1319_RS09790)

4. 3-deoxy-D-manno-octulosonic acid transferase (CDOSKT), EC 2.4.99.13
   CMP-3-deoxy-D-manno-octulosonate + KDO-lipid IV(A) <=> CMP + H+ + KDO(2)-lipid IV(A)  (cytosol)
   Genes: HMPREF1319_RS03130

5. Endotoxin Synthesis (lauroyl transferase) (EDTXS1), EC 2.3.1.-
   Dodecanoyl-ACP (n-C12:0ACP) + KDO(2)-lipid IV(A) => acyl carrier protein + KDO(2)-lipid IV(A) with laurate  (cytosol)
   Genes: HMPREF1319_RS05405

6. Endotoxin Synthesis (myristoyl transferase) (EDTXS2), EC 2.3.1.-
   KDO(2)-lipid IV(A) with laurate + Myristoyl-ACP (n-C14:0ACP) => acyl carrier protein + KDO(2)-lipid (A)  (cytosol)

7. heptosyltransferase I (LPS core synthesis) (HEPT1), EC 2.4.1.-
   ADP-L-glycero-D-manno-heptose + KDO(2)-lipid (A) => ADP + H+ + heptosyl-kdo2-lipidA  (cytosol)

8. heptosyltransferase II (LPS core synthesis) (HEPT2), EC 2.4.1.-
   ADP-L-glycero-D-manno-heptose + heptosyl-kdo2-lipidA => ADP + H+ + heptosyl-heptosyl-kdo2-lipidA  (cytosol)

9. LPS heptose kinase I (LPS core synthesis) (HEPK1), EC 2.7.1.166
   ATP + heptosyl-heptosyl-kdo2-lipidA => ADP + H+ + phospho-heptosyl-heptosyl-kdo2-lipidA  (cytosol)

10. heptosyltransferase III (LPS core synthesis) (HEPT3), EC 2.4.1.-
   ADP-L-glycero-D-manno-heptose + phospho-heptosyl-heptosyl-kdo2-lipidA => ADP + H+ + heptosyl-phospho-heptosyl-heptosyl-kdo2-lipidA  (cytosol)

11. LPS heptose kinase II (LPS core synthesis) (HEPK2), EC 2.7.1.167
   ATP + heptosyl-phospho-heptosyl-heptosyl-kdo2-lipidA => ADP + H+ + phospho-heptosyl-phospho-heptosyl-heptosyl-kdo2-lipidA  (cytosol)

12. 3-deoxy-D-manno-octulosonic acid transferase III (LPS core biosynthesis) (MOAT3C), EC 2.4.99.12
   CMP-3-deoxy-D-manno-octulosonate + phospho-heptosyl-phospho-heptosyl-heptosyl-kdo2-lipidA => CMP + H+ + kdo-phospho-heptosyl-phospho-heptosyl-heptosyl-kdo2-lipidA  (cytosol)

13. rhamnosyltransferase I (LPS core biosynthesis) (RHAT1), EC 2.4.1.-
   dTDP-L-rhamnose + kdo-phospho-heptosyl-phospho-heptosyl-heptosyl-kdo2-lipidA => dTDP + H+ + inner core oligosaccharide lipid A (E coli)  (cytosol)

14. glucosyltransferase I (LPS core synthesis) (GLCTR1), EC 2.4.1.-
   inner core oligosaccharide lipid A (E coli) + UDPglucose => glucosyl-inner core oligosaccharide lipid A + H+ + UDP  (cytosol)

15. galactosyltransferase I (LPS core synthesis) (GALT1), EC 2.4.1.-
   glucosyl-inner core oligosaccharide lipid A + UDPglucose => galactosyl-glucosyl-inner core oligosaccharide lipid A + H+ + UDP  (cytosol)

16. glucosyltransferase II (LPS core synthesis) (GLCTR2), EC 2.4.1.-
   galactosyl-glucosyl-inner core oligosaccharide lipid A + UDPglucose => glucosyl-galactosyl-glucosyl-inner core oligosaccharide lipid A + H+ + UDP  (cytosol)

17. glucosyltransferase III (LPS core synthesis) (GLCTR3), EC 2.4.1.-
   glucosyl-galactosyl-glucosyl-inner core oligosaccharide lipid A + UDPglucose => glucosyl-glucosyl-galactosyl-glucosyl-inner core oligosaccharide lipid A + H+ + UDP  (cytosol)

18. heptosyltransferase IV (LPS core synthesis) (HEPT4), EC 2.4.1.56
   ADP-L-glycero-D-manno-heptose + glucosyl-glucosyl-galactosyl-glucosyl-inner core oligosaccharide lipid A => ADP + core oligosaccharide lipid A + H+  (cytosol)

19. 3-deoxy-D-manno-octulosonic acid transferase (MOAT), EC 2.4.99.12
   CMP-3-deoxy-D-manno-octulosonate + 2,3,23-Tetrakis(beta-hydroxymyristoyl)-D-glucosaminyl-1,6-beta-D-glucosamine 1,4-bisphosphate => CMP + H+ + KDO-lipid IV(A)  (cytosol)
   Genes: HMPREF1319_RS03130

20. sedoheptulose 7-phosphate isomerase (reversible) (S7PIr), EC 5.3.1.-
   Sedoheptulose 7-phosphate <=> D-Glycero-D-manno-heptose 7-phosphate  (cytosol)

21. D-glycero-D-manno-heptose 7-phosphate kinase (GMHEPK), EC 2.7.1.167, 2.7.7.70
   ATP + D-Glycero-D-manno-heptose 7-phosphate => ADP + D-Glycero-D-manno-heptose 1,7-bisphosphate + H+  (cytosol)

22. D-glycero-D-manno-heptose 1,7-bisphosphate phosphatase (GMHEPPA), EC 3.1.3.82, 3.1.3.83
   D-Glycero-D-manno-heptose 1,7-bisphosphate + H2O => D-Glycero-D-manno-heptose 1-phosphate + phosphate  (cytosol)

23. D-glycero-D-manno-hepose 1-phosphate adenyltransferase (GMHEPAT), EC 2.7.1.167, 2.7.7.70
   ATP + D-Glycero-D-manno-heptose 1-phosphate + H+ => ADP-D-glycero-D-manno-heptose + Diphosphate  (cytosol)

24. ADP-D-glycero-D-manno-heptose epimerase (AGMHE), EC 5.1.3.20
   ADP-D-glycero-D-manno-heptose => ADP-L-glycero-D-manno-heptose  (cytosol)

25. dTDP-4-dehydrorhamnose reductase, reversible (TDPDRRr), EC 1.1.1.133
   dTDP-4-dehydro-6-deoxy-L-mannose(2-) + H+ + NADPH <=> dTDP-L-rhamnose + NADP+  (cytosol)
   Genes: HMPREF1319_RS06705 or HMPREF1319_RS06705

26. UDP-3-O-acetylglucosamine deacetylase (UHGADA), EC 3.5.1.108
   H2O + UDP-3-O-(3-hydroxytetradecanoyl)-N-acetylglucosamine => Acetate + UDP-3-O-(3-hydroxytetradecanoyl)-D-glucosamine  (cytosol)
   Genes: WP_002671573.1

27. UDP-3-O-(3-hydroxymyristoyl)glucosamine acyltransferase (U23GAAT), EC 2.3.1.191
   (R)-3-Hydroxytetradecanoyl-[acyl-carrier protein] + UDP-3-O-(3-hydroxytetradecanoyl)-D-glucosamine => acyl carrier protein + H+ + UDP-2,3-bis(3-hydroxytetradecanoyl)glucosamine  (cytosol)
   Genes: HMPREF1319_RS00635 or HMPREF1319_RS00615

28. Lipid A disaccaride synthase (LPADSS), EC 2.4.1.182
   2,3-Bis(3-hydroxytetradecanoyl)-beta-D-glucosaminyl 1-phosphate + UDP-2,3-bis(3-hydroxytetradecanoyl)glucosamine => H+ + Lipid A Disaccharide + UDP  (cytosol)
   Genes: WP_002672650.1 or HMPREF1319_RS00330

29. Tetraacyldisaccharide 4kinase (TDSK), EC 2.7.1.130
   ATP + Lipid A Disaccharide => ADP + H+ + 2,3,23-Tetrakis(beta-hydroxymyristoyl)-D-glucosaminyl-1,6-beta-D-glucosamine 1,4-bisphosphate  (cytosol)
   Genes: HMPREF1319_RS05050 or WP_002673042.1

30. UDP-sugar hydrolase (USHD), EC 3.6.1.45
   H2O + UDP-2,3-bis(3-hydroxytetradecanoyl)glucosamine => 2 H+ + 2,3-Bis(3-hydroxytetradecanoyl)-beta-D-glucosaminyl 1-phosphate + UMP  (cytosol)
   Genes: HMPREF1319_RS06260